Methane metabolism in unclassified Lachnospiraceae (metagenomic species pangenome msp_0185)
Subsystem of Gut microbiome atlas model msp_0185, a genome-scale metabolic model of unclassified Lachnospiraceae (metagenomic species pangenome msp_0185). It holds 8 reactions.
The model file names no subsystems; reactions are grouped by the subsystem or pathway that their identifiers have in BiGG, VMH, KEGG or MetaCyc, so a group may be only a fragment of its pathway.

1. rxn03644, EC 5.-.-.-
   D-arabino-6-Phospho-hex-3-ulose ⇌ D-fructose-6-phosphate  (cytosol)

2. ATP:D-fructose-6-phosphate 1-phosphotransferase (rxn00545), EC 2.7.1.11
   ATP + D-fructose-6-phosphate → ADP + D-fructose-1,6-bisphosphate  (cytosol)

3. D-Fructose-1,6-bisphosphate 1-phosphohydrolase (rxn00549), EC 3.1.3.11
   H2O + D-fructose-1,6-bisphosphate → Phosphate + H+ + D-fructose-6-phosphate  (cytosol)

4. D-Fructose-1,6-bisphosphate D-glyceraldehyde-3-phosphate-lyase (rxn00786), EC 4.1.2.13
   D-fructose-1,6-bisphosphate ⇌ Glycerone-phosphate + Glyceraldehyde3-phosphate  (cytosol)

5. rxn07849, EC 1.2.99.5
   H2O + Formylmethanofuran ⇌ Formate + Methanofuran  (cytosol)

6. Formate:NADP+ oxidoreductase (rxn00103), EC 1.2.1.43
   NADP + Formate → NADPH + CO2  (cytosol)

7. rxn11858, EC 4.1.3.-
   H2O + Acetyl-CoA + 2-Oxoadipate → CoA + H+ + (R)-(homo)2citrate  (cytosol)

8. rxn11859, EC 4.1.3.-
   H2O + Acetyl-CoA + 2-Oxopimelate → CoA + H+ + (R)-(homo)3citrate  (cytosol)